Protein biosynthesis > organelle machinery > mitochondrial ribosome > large ribosomal subunit proteome > component mtRPL3
Oryza alta, MapMan bin assignment (PLAZA 5.0)

Identifier: 17.7.1.1.4
Parent bin: Protein biosynthesis > organelle machinery > mitochondrial ribosome > large ribosomal subunit proteome

Genes assigned to this bin (2):
- GWHGAZTO040317
- GWHGAZTO054216
